L-homocysteine biosynthesis in Kitasatospora cineracea

Class: Amino-acid biosynthesis. Proteins placed by automatic annotation (unreviewed entries).

Sub-pathway: L-homocysteine from S-adenosyl-L-homocysteine
Step 1 of 1: adenosylhomocysteinase (EC 3.13.2.1). Genes: ahcY (EDD38_2786, A0A3N4RU17)
  S-adenosyl-L-homocysteine + H2O = L-homocysteine + adenosine [RHEA:21708]
